alpha-Linolenic acid metabolism - Nitrosococcus halophilus
KEGG pathway nhl00592
Organism: Nitrosococcus halophilus (Prokaryotes > Bacteria > other Gammaproteobacteria > Nitrosococcus)
Derived from the reference map by orthology, which does not show that the pathway is active here.
Class: Metabolism > Lipid metabolism

Reactions
3-Oxo-OPC8-CoA => OPC6-CoA. OPC6-CoA + Acetyl-CoA <=> CoA + 3-Oxo-OPC8-CoA (R07891, EC 2.3.1.16). Catalysed by acetyl-CoA acyltransferase: Nhal_2076.
3-Oxo-OPC6-CoA => OPC4-CoA. OPC4-CoA + Acetyl-CoA <=> CoA + 3-Oxo-OPC6-CoA (R07895, EC 2.3.1.16). Catalysed by acetyl-CoA acyltransferase: Nhal_2076.
3-Oxo-OPC4-CoA => (+)-7-Isojasmonic acid CoA. (+)-7-Isojasmonic acid CoA + Acetyl-CoA <=> CoA + 3-Oxo-OPC4-CoA (R07899, EC 2.3.1.16). Catalysed by acetyl-CoA acyltransferase: Nhal_2076.
